One subsystem of AGORA2 Bacteroides uniformis ERR2230143, a genome-scale metabolic model of Bacteroides uniformis ERR2230143, version 2.01: 18 reactions and 36 genes.

reaction | equation | compartment | EC | gene rule | PMID
N-acetylgalactosamine kinase (6-phosphate) | N-acetyl-D-galactosamine + ATP -> N-Acetyl-D-galactosamine 6-phosphate + ADP + proton | cytosol | 2.7.1.157 | - | -
N-acetylgalactosamine-6-phosphate amidohydrolase | N-Acetyl-D-galactosamine 6-phosphate + Water -> Acetate + D-galactosamine-6-phosphate | cytosol | 3.5.1.25 | - | -
Galactosamine-6-phosphate deaminase | D-galactosamine-6-phosphate + Water -> Ammonium + D-Tagatose 6-phosphate | cytosol | - | - | -
Hexosaminidase | N,N-diacetylchitobiose + Water <-> 2 N-acetyl-D-glucosamine | cytosol | 3.2.1.52 | ERR2230143.contigs.RAST.CDS.4293 or ERR2230143.contigs.RAST.CDS.4294 or ERR2230143.contigs.RAST.CDS.2063 or ERR2230143.contigs.RAST.CDS.1579 or ERR2230143.contigs.RAST.CDS.3330 or ERR2230143.contigs.RAST.CDS.1372 or ERR2230143.contigs.RAST.CDS.559 | -
N-Acetylglucosamine 2-Epimerase | N-acetyl-D-glucosamine <-> N-acetyl-D-mannosamine | cytosol | 5.1.3.8 | ERR2230143.contigs.RAST.CDS.1586 or ERR2230143.contigs.RAST.CDS.4327 or ERR2230143.contigs.RAST.CDS.3827 or ERR2230143.contigs.RAST.CDS.3834 | -
N-acetylneuraminate synthase | N-acetyl-D-mannosamine + Water + Phosphoenolpyruvate -> N-acetylneuraminate + hydrogenphosphate | cytosol | 2.5.1.56, 4.1.3.19 | ERR2230143.contigs.RAST.CDS.1128 or ERR2230143.contigs.RAST.CDS.990 | -
CMP Sialic Acid Synthase | N-acetylneuraminate + CTP -> CMP-N-acetyl-beta-neuraminate(2-) + Diphosphate | cytosol | 2.7.7.43 | ERR2230143.contigs.RAST.CDS.992 or ERR2230143.contigs.RAST.CDS.1134 or ERR2230143.contigs.RAST.CDS.1137 | -
UDP-N-acetyl-D-glucosamine 2-epimerase (Hydrolysis) | Water + UDP-N-acetyl-alpha-D-glucosamine(2-) <-> N-acetyl-D-mannosamine + proton + UDP | cytosol | 3.2.1.183, 5.1.3.14, 5.1.3.7 | ERR2230143.contigs.RAST.CDS.995 or ERR2230143.contigs.RAST.CDS.1317 or ERR2230143.contigs.RAST.CDS.1016 or ERR2230143.contigs.RAST.CDS.991 | -
N-Acetylglucosamine Kinase | N-acetyl-D-glucosamine + ATP -> N-acetyl-D-glucosamine 6-phosphate(2-) + ADP + proton | cytosol | 2.7.1.59 | - | -
N-Acetylglucosamine-6-Phosphate Deacetylase | N-acetyl-D-glucosamine 6-phosphate(2-) + Water -> Acetate + D-Glucosamine 6-phosphate | cytosol | 3.5.1.25 | ERR2230143.contigs.RAST.CDS.2483 | -
Glucosamine-6-Phosphate Deaminase | D-Glucosamine 6-phosphate + Water -> D-Fructose 6-phosphate + Ammonium | cytosol | 3.5.99.6 | ERR2230143.contigs.RAST.CDS.3433 or ERR2230143.contigs.RAST.CDS.2484 or ERR2230143.contigs.RAST.CDS.863 | -
Glutamine-Fructose-6-Phosphate Transaminase | D-Fructose 6-phosphate + L-glutamine -> D-Glucosamine 6-phosphate + L-glutamate | cytosol | 2.6.1.16 | ERR2230143.contigs.RAST.CDS.2984 or ERR2230143.contigs.RAST.CDS.3053 | -
Hexokinase (D-Glucosamine:ATP) | ATP + D-Glucosamine -> ADP + D-Glucosamine 6-phosphate + proton | cytosol | 2.7.1.1, 2.7.1.8 | - | -
UDP-N-acetylglucosamine 2-epimerase | UDP-N-acetyl-alpha-D-glucosamine(2-) <-> UDP-N-acetyl-D-mannosamine | cytosol | 5.1.3.14 | ERR2230143.contigs.RAST.CDS.1016 or ERR2230143.contigs.RAST.CDS.1317 or ERR2230143.contigs.RAST.CDS.991 or ERR2230143.contigs.RAST.CDS.995 | -
beta-1,4-N-acetylmannosaminyltransferase | UDP-N-acetyl-D-mannosamine + Undecaprenyl diphospho N-acetyl-glucosamine <-> N-Acetyl-beta-D-mannosaminyl-1,4-N-acetyl-D- glucosaminyldiphosphoundecaprenol + proton + UDP | cytosol | 2.4.1.187 | ERR2230143.contigs.RAST.CDS.232 | -
UDP-N-Acetylglucosamine 4-Epimerase | UDP-N-acetyl-alpha-D-glucosamine(2-) <-> UDP-N-acetyl-D-galactosamine(2-) | cytosol | 5.1.3.7 | ERR2230143.contigs.RAST.CDS.1110 or ERR2230143.contigs.RAST.CDS.1009 or ERR2230143.contigs.RAST.CDS.1297 or ERR2230143.contigs.RAST.CDS.710 or ERR2230143.contigs.RAST.CDS.2737 or ERR2230143.contigs.RAST.CDS.1012 | -
UDP-N-acetylglucosamine acyltransferase | (R)-3-Hydroxytetradecanoyl-[acyl-carrier protein] + UDP-N-acetyl-alpha-D-glucosamine(2-) <-> acyl carrier protein + UDP-3-O-(3-hydroxytetradecanoyl)-N-acetylglucosamine | cytosol | 2.3.1.129 | ERR2230143.contigs.RAST.CDS.1614 or ERR2230143.contigs.RAST.CDS.3680 | -
UDP-N-acetylglucosamine 1-carboxyvinyltransferase (EC 2.5.1.7) | Phosphoenolpyruvate + UDP-N-acetyl-alpha-D-glucosamine(2-) <-> hydrogenphosphate + UDP-N-acetyl-3-O-(1-carboxyvinyl)-D-glucosamine | cytosol | 2.5.1.7 | ERR2230143.contigs.RAST.CDS.3342 | -

Genes: ERR2230143.contigs.RAST.CDS.1586, ERR2230143.contigs.RAST.CDS.4327, ERR2230143.contigs.RAST.CDS.3827, ERR2230143.contigs.RAST.CDS.3834, ERR2230143.contigs.RAST.CDS.1128, ERR2230143.contigs.RAST.CDS.990, ERR2230143.contigs.RAST.CDS.2483, ERR2230143.contigs.RAST.CDS.4293, ERR2230143.contigs.RAST.CDS.4294, ERR2230143.contigs.RAST.CDS.2063, ERR2230143.contigs.RAST.CDS.1579, ERR2230143.contigs.RAST.CDS.3330, ERR2230143.contigs.RAST.CDS.1372, ERR2230143.contigs.RAST.CDS.559, ERR2230143.contigs.RAST.CDS.992, ERR2230143.contigs.RAST.CDS.1134, ERR2230143.contigs.RAST.CDS.1137, ERR2230143.contigs.RAST.CDS.3433, ERR2230143.contigs.RAST.CDS.2484, ERR2230143.contigs.RAST.CDS.863, ERR2230143.contigs.RAST.CDS.2984, ERR2230143.contigs.RAST.CDS.3053, ERR2230143.contigs.RAST.CDS.232, ERR2230143.contigs.RAST.CDS.1016, ERR2230143.contigs.RAST.CDS.1317, ERR2230143.contigs.RAST.CDS.991, ERR2230143.contigs.RAST.CDS.995, ERR2230143.contigs.RAST.CDS.1110, ERR2230143.contigs.RAST.CDS.1009, ERR2230143.contigs.RAST.CDS.1297, ERR2230143.contigs.RAST.CDS.710, ERR2230143.contigs.RAST.CDS.2737, ERR2230143.contigs.RAST.CDS.1012, ERR2230143.contigs.RAST.CDS.1614, ERR2230143.contigs.RAST.CDS.3680, ERR2230143.contigs.RAST.CDS.3342

Subsystem: Aminosugar metabolism